Organism: Rattus norvegicus (translated from human by orthology)
Evidence: text mining, prediction, high-throughput screens or automatic expansion of pathway diagrams; not curated as such by hand

Text-mined or predicted regulation:
1. Rps6ka3 acts on [this gene product] [NetworKIN; PMID 17570479]
2. A6HVL7 induces transcription of [this gene product] [ExTRI; PMID 21259317, 21931278]
3. Esr1 induces transcription of [this gene product] [ENCODE-proximal, ExTRI, HTRIdb, PAZAR, DoRothEA confidence D; PMID 19039095, 18414489]
4. Neurod1 (Neurogenic differentiation factor 1) induces transcription of [this gene product] [ExTRI, ReMap, DoRothEA confidence D; PMID 11549279, 21931278]
5. A0A0G2K7Q3 induces transcription of [this gene product] [ExTRI; PMID 21710493]
6. A6JUS1 induces transcription of [this gene product] [ExTRI; PMID 17611704]
7. Atf2 (Cyclic AMP-dependent transcription factor ATF-2) induces transcription of [this gene product] [ExTRI; PMID 20067572]
8. Egr1 induces transcription of [this gene product] [ExTRI, PAZAR, ReMap, DoRothEA confidence B; PMID 22308296]
9. Foxg1 (Forkhead box protein G1) represses transcription of [this gene product] [GEREDB; PMID 11238932]
10. Hes3 (Transcription factor HES-3) represses transcription of [this gene product] [GEREDB; PMID 10858455]
11. Lmx1a induces transcription of [this gene product] [ExTRI; PMID 21880902]
12. Lmx1b induces transcription of [this gene product] [ExTRI; PMID 21880902]
13. Ncor1 represses transcription of [this gene product] [ExTRI, GEREDB; PMID 11884528]
14. Pdx1 (Pancreas/duodenum homeobox protein 1) induces transcription of [this gene product] [ExTRI; PMID 11549279]
15. Relb induces transcription of [this gene product] [ExTRI; PMID 24892805]
16. Runx1 induces transcription of [this gene product] [ExTRI; PMID 21906677]
17. Spi1 represses transcription of [this gene product] [GEREDB, RegNetwork, TRED, DoRothEA confidence D; PMID 12027437]
18. Ssrp1 (FACT complex subunit SSRP1) induces transcription of [this gene product] [ExTRI; PMID 10433920]
19. Tp63 (Tumor protein 63) induces transcription of [this gene product] [ExTRI; PMID 16618808]
20. Transcription factors without a cited paper, each regulates transcription of [this gene product]: A0A8I5ZJF5, A0A8I6AE94, A6HRJ3, A6JDG0, A6JMJ5, Cebpd, E2f6, Esrra, Etv1, Etv4, Foxm1, Foxp2, Mbd3, Nr1h2, Nr2f2, Nrf1, Rxra, Sox13, Tbp, Tcf7, Tcf7l2, Tfdp1, Thap1, Zeb1, Zfp318, Znf740 [ReMap, DoRothEA confidence D]; A0A8I5ZMQ8, Ets1, Fos, Foxp1, Hnf4a, Mitf, Prdm14, Tal1, Tp53, Zfp263 [PAZAR, DoRothEA confidence D]; A6IXY6, Ep300 [ENCODE-proximal]; Bhlhe40 [ARACNe-GTEx, ReMap, DoRothEA confidence C]; E2f4 [PAZAR, ReMap, DoRothEA confidence B]; Foxa1, Gata2, Tfap2c [ENCODE-proximal, PAZAR, DoRothEA confidence D]; Gata3 [ARACNe-GTEx, ENCODE-proximal, PAZAR, DoRothEA confidence D]; Rara [RegNetwork, TRED, DoRothEA confidence D]
21. Phosphorylation at Ser38 by Rps6ka3 [KEA; PMID 17570479]

Target: Hes1
Identifier: Q04666
Protein name: Transcription factor HES-1